# Lipoic acid metabolism - Bifidobacterium catenulatum subsp. kashiwanohense JCM 15439 = DSM 21854
KEGG pathway bks00785
Organism: Bifidobacterium catenulatum subsp. kashiwanohense JCM 15439 = DSM 21854 (Prokaryotes > Bacteria > Actinomycetota > Bifidobacterium)
Derived from the reference map by orthology, which does not show that the pathway is active here.
Class: Metabolism > Metabolism of cofactors and vitamins

Reactions
- Enzyme N6-(dihydrolipoyl)lysine <=> Enzyme N6-(lipoyl)lysine. Enzyme N6-(dihydrolipoyl)lysine + NAD+ <=> Enzyme N6-(lipoyl)lysine + NADH + H+ (R07618, EC 1.8.1.4). Catalysed by dihydrolipoyl dehydrogenase: BBKW_1179.
- Dihydrolipoylprotein <=> Lipoylprotein. Dihydrolipoylprotein + NAD+ <=> Lipoylprotein + NADH + H+ (R03815, EC 1.8.1.4). Catalysed by dihydrolipoyl dehydrogenase: BBKW_1179.
- (R)-Lipoate => Lipoyl-AMP. ATP + (R)-Lipoate <=> Diphosphate + Lipoyl-AMP (R07770, EC 6.3.1.20). Catalysed by lipoate---protein ligase: BBKW_1570.
- Octanoic acid => [Lipoyl-carrier protein E2]-N6-octanoyl-L-lysine. ATP + Octanoic acid + Lipoyl-carrier protein E2 <=> [Lipoyl-carrier protein E2]-N6-octanoyl-L-lysine + AMP + Diphosphate (R12429, EC 6.3.1.20). Catalysed by lipoate---protein ligase: BBKW_1570.
- (R)-Lipoate => Lipoylprotein. ATP + (R)-Lipoate + Glycine cleavage system H <=> Lipoylprotein + AMP + Diphosphate (R12433, EC 6.3.1.20). Catalysed by lipoate---protein ligase: BBKW_1570.
- Dihydrolipoate => Dihydrolipoyl-AMP. ATP + Dihydrolipoate <=> Dihydrolipoyl-AMP + Diphosphate (R12434). Catalysed by lipoate---protein ligase: BBKW_1570.
- (R)-Lipoate => Enzyme N6-(lipoyl)lysine. ATP + (R)-Lipoate + Lipoyl-carrier protein E2 <=> Enzyme N6-(lipoyl)lysine + AMP + Diphosphate (R12449, EC 6.3.1.20). Catalysed by lipoate---protein ligase: BBKW_1570.

Other genes on the map
- BBKW_1574: glycine cleavage system H protein [K02437]
